Cell cycle organisation > cell cycle control > cyclin-dependent regulation > cyclin activities > cyclin (CYCD)
Salvia bowleyana, MapMan bin assignment (PLAZA 5.0)

Identifier: 13.1.1.1.4
Parent bin: Cell cycle organisation > cell cycle control > cyclin-dependent regulation > cyclin activities

Genes assigned to this bin (18):
- SalBow1G2563
- SalBow2G0005
- SalBow2G1453
- SalBow3G1472
- SalBow3G1956
- SalBow5G0568
- SalBow5G1424
- SalBow5G1487
- SalBow5G3903
- SalBow5G5614
- SalBow6G0224
- SalBow6G3590
- SalBow6G6271
- SalBow7G0486
- SalBow7G4581
- SalBow8G3097
- SalBow8G4216
- SalBow8G4435
